Pyrimidine salvage in Aristaeella lactis WTE2008

Genome GCF_018118585.1 (Clostridia); 8 of 11 orthologous groups present.

- Cdd, Cytidine deaminase (COG0295; EC 3.5.4.5): JYE50_RS00900 (WP_084096688.1, 130 aa), JYE50_RS04190 (WP_084094960.1, 306 aa)
  (1) cytidine + H2O + H(+) = uridine + NH4(+). (2) 2'-deoxycytidine + H2O + H(+) = 2'-deoxyuridine + NH4(+)
- Upp, Uracil phosphoribosyltransferase (COG0035; EC 2.4.2.9): JYE50_RS03660 (WP_084094532.1, 209 aa)
  UMP + diphosphate = 5-phospho-alpha-D-ribose 1-diphosphate + uracil
- PyrR, Uracil phosphoribosyltransferase (COG2065; EC 2.4.2.9): JYE50_RS04565 (WP_084094692.1, 178 aa)
  UMP + diphosphate = 5-phospho-alpha-D-ribose 1-diphosphate + uracil
- Udk, Uridine kinase (COG0572; EC 2.7.1.48): JYE50_RS00480 (WP_084095931.1, 548 aa), JYE50_RS05125 (WP_084094797.1, 205 aa), JYE50_RS06540 (WP_084097040.1, 176 aa)
  (1) uridine + ATP = UMP + ADP + H(+). (2) cytidine + ATP = CMP + ADP + H(+)
- DeoA, Thymidine phosphorylase (COG0213; EC 2.4.2.4): JYE50_RS11525 (WP_084097364.1, 445 aa)
  thymidine + phosphate = 2-deoxy-alpha-D-ribose 1-phosphate + thymine
- Tdk, Thymidine kinase (COG1435; EC 2.7.1.21): JYE50_RS12835 (WP_084096484.1, 187 aa)
  thymidine + ATP = dTMP + ADP + H(+)
- Udp, Uridine phosphorylase (COG2820; EC 2.4.2.3): JYE50_RS06530 (WP_084097036.1, 263 aa), JYE50_RS10290 (WP_179138286.1, 253 aa)
  uridine + phosphate = alpha-D-ribose 1-phosphate + uracil
- URH1, Pyrimidine-specific ribonucleoside hydrolase (COG1957; EC 3.2.2.8): JYE50_RS06600 (WP_084097065.1, 291 aa)
  a pyrimidine ribonucleoside + H2O = a pyrimidine nucleobase + D-ribose
Not found in this genome: SsnA (COG0402), NrdB (COG0208), NrdA (COG0209)
